A KEGG organism pathway
Organism: Polyodon spathula (Mississippi paddlefish) (Eukaryotes > Animals > Fishes > other Actinopterygii)
Derived from the reference map by orthology, which does not show that the pathway is active here.

Genes
  121318222: cystic fibrosis transmembrane conductance regulator-like isoform X1 [K05031; EC 5.6.1.6]
  121319888: cystic fibrosis transmembrane conductance regulator-like [K05031; EC 5.6.1.6]
  121294880: ATP-binding cassette sub-family C member 8-like isoform X1 [K05032]
  121330387: ATP-binding cassette sub-family C member 8-like isoform X1 [K05032]
  121318008: ATP-binding cassette sub-family C member 9-like isoform X1 [K05033]
  121320115: ATP-binding cassette sub-family C member 9-like isoform X1 [K05033]
  121294859: phospholipid-transporting ATPase ABCA1-like [K05641]
  abca7 (121301158): phospholipid-transporting ATPase ABCA1 isoform X1 [K05641]
  121323314: phospholipid-transporting ATPase ABCA1-like [K05641]
  abca2 (121310828): ATP-binding cassette sub-family A member 2 [K05642]
  abca3b (121331117): phospholipid-transporting ATPase ABCA3 [K05643]
  abca4b (121326415): retinal-specific phospholipid-transporting ATPase ABCA4 [K05644]
  121322458: ATP-binding cassette sub-family A member 12-like [K05646]
  abca12 (121323655): uncharacterized protein abca12 isoform X1 [K05646]
  121295644: cholesterol transporter ABCA5-like isoform X1 [K05648]
  121296288: cholesterol transporter ABCA5-like isoform X1 [K05648]
  121298813: antigen peptide transporter 1-like [K05653; EC 7.4.2.14]
  tap1 (121304295): antigen peptide transporter 1 [K05653; EC 7.4.2.14]
  121298805: antigen peptide transporter 2-like isoform X1 [K05654; EC 7.4.2.14]
  tap2a (121298806): antigen peptide transporter 2a isoform X1 [K05654; EC 7.4.2.14]
  abcb8 (121313903): mitochondrial potassium channel ATP-binding subunit [K05655]
  abcb9 (121297452): ATP-binding cassette sub-family B member 9 isoform X1 [K05656]
  abcb10 (121317156): ATP-binding cassette sub-family B member 10, mitochondrial isoform X1 [K05657]
  121309117: ATP-dependent translocase ABCB1-like [K05658; EC 7.6.2.2]
  abcb4 (121314999): ATP-binding cassette, sub-family B (MDR\/TAP), member 4 [K05658; EC 7.6.2.2]
  abcb5 (121315076): ATP-dependent translocase ABCB1 [K05660]
  abcb6a (121323291): ATP-binding cassette, sub-family B (MDR\/TAP), member 6a [K05661]
  121295637: ATP-binding cassette sub-family B member 7, mitochondrial-like isoform X1 [K05662]
  121318678: ATP-binding cassette sub-family B member 7, mitochondrial-like isoform X1 [K05662]
  121321392: bile salt export pump-like [K05664]
  abcb11a (121321951): LOW QUALITY PROTEIN: bile salt export pump [K05664]
  121301402: multidrug resistance-associated protein 1-like isoform X1 [K05665; EC 7.6.2.3]
  121301403: multidrug resistance-associated protein 1-like [K05665; EC 7.6.2.3]
  121330494: multidrug resistance-associated protein 1-like isoform X1 [K05665; EC 7.6.2.3]
  abcc2 (121322010): canalicular multispecific organic anion transporter 1 isoform X1 [K05666]
  121295431: ATP-binding cassette sub-family C member 3-like isoform X1 [K05667]
  121296624: ATP-binding cassette sub-family C member 3-like isoform X1 [K05667]
  wu:fb13g09 (121295730): multidrug resistance-associated protein 5 isoform X1 [K05668]
  121323439: multidrug resistance-associated protein 5-like [K05668]
  121321273: multidrug resistance-associated protein 1-like [K05670]
  121327798: multidrug resistance-associated protein 1-like [K05670]
  121296127: ATP-binding cassette sub-family C member 12-like [K05672]
  121325655: ATP-binding cassette sub-family C member 12-like isoform X1 [K05672]
  abcc4 (121320905): multidrug resistance-associated protein 4 isoform X1 [K05673]
  121327552: ATP-binding cassette sub-family C member 4-like isoform X1 [K05673]
  abcc10 (121316769): ATP-binding cassette sub-family C member 10 [K05674]
  abcd1 (121305494): LOW QUALITY PROTEIN: ATP-binding cassette sub-family D member 1 [K05675; EC 7.6.2.4]
  121318331: ATP-binding cassette sub-family D member 2-like [K05676; EC 7.6.2.4]
  121319765: ATP-binding cassette sub-family D member 2-like [K05676; EC 7.6.2.4]
  121327147: ATP-binding cassette sub-family D member 3 [K05677; EC 7.6.2.4]
  121331128: ATP-binding cassette sub-family D member 3-like [K05677; EC 7.6.2.4]
  121324986: lysosomal cobalamin transporter ABCD4-like isoform X1 [K05678; EC 7.6.2.8]
  121330297: lysosomal cobalamin transporter ABCD4-like isoform X1 [K05678; EC 7.6.2.8]
  abcg1 (121302943): ATP-binding cassette sub-family G member 1 [K05679]
  121309425: ATP-binding cassette sub-family G member 4-like isoform X1 [K05680]
  121299723: ABC transporter G family member 14-like isoform X1 [K05681]
  121300328: ABC transporter G family member 14-like isoform X1 [K05681]
  121320883: broad substrate specificity ATP-binding cassette transporter ABCG2-like [K05681]
  121325670: broad substrate specificity ATP-binding cassette transporter ABCG2-like [K05681]
  121325671: broad substrate specificity ATP-binding cassette transporter ABCG2-like [K05681]
  abcg5 (121316354): ATP-binding cassette sub-family G member 5 [K05683]
  abcg8 (121316353): ATP-binding cassette sub-family G member 8 isoform X1 [K05684]

This pathway is ABC transporters - Polyodon spathula (Mississippi paddlefish).
KEGG pathway pspa02010
Class: Environmental Information Processing > Membrane transport
